Pathway: RNA polymerase - Selenomonas ruminantium subsp. lactilytica
KEGG pathway sri03020
Organism: Selenomonas ruminantium subsp. lactilytica (Prokaryotes > Bacteria > other Bacillota > Selenomonas)
Genes are placed on KEGG's reference pathway by orthology. The organism may not use every step.
Class: Genetic Information Processing > Transcription

## Genes
* rpoB (SELR_21670): putative DNA-directed RNA polymerase subunit beta [K03043; EC 2.7.7.6]
* rpoC (SELR_21660): putative DNA-directed RNA polymerase subunit beta' [K03046; EC 2.7.7.6]
* rpoA (SELR_07140): putative DNA-directed RNA polymerase subunit alpha [K03040; EC 2.7.7.6]
* rpoZ (SELR_15720): putative DNA-directed RNA polymerase subunit omega [K03060; EC 2.7.7.6]
* rpoE (SELR_21930): putative DNA-directed RNA polymerase subunit delta [K03048]
